Organism: Aquilegia oxysepala
Source: MapMan bin assignment (PLAZA 5.0)

Genes assigned to this bin (115):
Aqoxy7G01515, Aqoxy3G00129, Aqoxy2G00373, Aqoxy1G00226, Aqoxy3G03756, Aqoxy6G00626, Aqoxy5G00885, Aqoxy4G02705, Aqoxy2G00372, Aqoxy7G01443, Aqoxy3G00702, Aqoxy5G02210, Aqoxy3G00573, Aqoxy3G00268, Aqoxy1G03785, Aqoxy3G01832, Aqoxy3G00556, Aqoxy3G02033, Aqoxy2G04146, Aqoxy6G02686, Aqoxy5G01330, Aqoxy5G03868, Aqoxy3G03598, Aqoxy7G01429, Aqoxy4G02135,
Aqoxy2G03989, Aqoxy7G04020, Aqoxy1G00271, Aqoxy4G00497, Aqoxy2G03270, Aqoxy2G02011, Aqoxy5G01219, Aqoxy6G01132, Aqoxy3G00693, Aqoxy2G03834, Aqoxy5G01197, Aqoxy6G00899, Aqoxy4G02124, Aqoxy5G01308, Aqoxy5G04156, Aqoxy5G01196, Aqoxy4G01891, Aqoxy5G03946, Aqoxy3G03904, Aqoxy7G01431, Aqoxy7G04167, Aqoxy5G03945, Aqoxy1G03962, Aqoxy5G00358, Aqoxy2G01663,
Aqoxy5G03169, Aqoxy7G01346, Aqoxy6G00605, Aqoxy5G02195, Aqoxy4G01890, Aqoxy2G03301, Aqoxy2G00443, Aqoxy2G03100, Aqoxy7G02865, Aqoxy6G00698, Aqoxy4G00147, Aqoxy6G00606, Aqoxy2G02922, Aqoxy5G00254, Aqoxy6G02841, Aqoxy5G01150, Aqoxy6G01178, Aqoxy4G02454, Aqoxy7G01446, Aqoxy3G02317, Aqoxy1G04086, Aqoxy7G03243, Aqoxy7G00315, Aqoxy3G03778, Aqoxy1G03167,
Aqoxy2G03955, Aqoxy7G01444, Aqoxy7G03787, Aqoxy3G03191, Aqoxy4G02466, Aqoxy5G02665, Aqoxy1G01779, Aqoxy2G02438, Aqoxy3G03049, Aqoxy5G01601, Aqoxy7G03445, Aqoxy1G01549, Aqoxy3G00525, Aqoxy7G01540, Aqoxy3G03332, Aqoxy6G02687, Aqoxy2G02694, Aqoxy3G03350, Aqoxy5G04329, Aqoxy7G03244, Aqoxy5G03185, Aqoxy7G00518, Aqoxy439s001, Aqoxy6G02441, Aqoxy6G00026,
Aqoxy6G01464, Aqoxy7G00070, Aqoxy7G01428, Aqoxy3G01043, Aqoxy2G03880, Aqoxy7G03995, Aqoxy3G04177, Aqoxy2G01591, Aqoxy210s001, Aqoxy5G02209, Aqoxy2G04055, Aqoxy3G02345, Aqoxy3G01012, Aqoxy4G02152, Aqoxy6G02341

MapMan bin: RNA biosynthesis > transcriptional regulation > transcription factor (bHLH)
Identifier: 15.5.30
Parent bin: RNA biosynthesis > transcriptional regulation
